AGORA2 Lactobacillus siliginis DSM 22696: Glyoxylate and dicarboxylate metabolism
Organism: Lactobacillus siliginis DSM 22696
4 reactions and 2 genes.
Reactions are grouped by the subsystem they have in other AGORA2 strains.

1. Glycolate dehydrogenase (NAD), EC 1.1.1.26
   glyoxylate + H+ + NADH → glycolate + NAD+  (cytoplasm)
   Genes: Lactobacillus_siliginis_DSM_22696__.RAST.CDS.1012 and Lactobacillus_siliginis_DSM_22696__.RAST.CDS.1012
   MetaNetX MNXR2759

2. Glycolate Dehydrogenase (NADP), EC 1.1.1.79
   glyoxylate + H+ + NADPH → glycolate + NADP+  (cytoplasm)
   Genes: Lactobacillus_siliginis_DSM_22696__.RAST.CDS.1012 and Lactobacillus_siliginis_DSM_22696__.RAST.CDS.1012
   Rhea 10995; KEGG R00465; MetaNetX MNXR100332

3. tartronate semialdehyde reductase irreversible
   2-Hydroxy-3-oxopropanoate + H+ + NADH → D-glycerate + NAD+  (cytoplasm)
   Genes: Lactobacillus_siliginis_DSM_22696__.RAST.CDS.1409

4. tartronate semialdehyde reductase, NADP, EC 1.1.1.60
   2-Hydroxy-3-oxopropanoate + H+ + NADPH ⇌ D-glycerate + NADP+  (cytoplasm)
   Genes: Lactobacillus_siliginis_DSM_22696__.RAST.CDS.1409
   MetaNetX MNXR6034

Genes: Lactobacillus_siliginis_DSM_22696__.RAST.CDS.1012, Lactobacillus_siliginis_DSM_22696__.RAST.CDS.1409